A KEGG organism pathway
Organism: Phenylobacterium zucineum (Prokaryotes > Bacteria > Alphaproteobacteria > Phenylobacterium)
The steps and any description are KEGG's general ones. This genome's genes are matched to them by orthology.

Reactions
- Daidzin => Daidzein. Daidzin + H2O <=> Daidzein + beta-D-Glucose (R13051, EC 3.2.1.21). Catalysed by beta-glucosidase: PHZ_c2929, celD (PHZ_c2926); beta-glucosidase: PHZ_c2076.
- Genistin => Genistein. Genistin + H2O <=> Genistein + beta-D-Glucose (R13052, EC 3.2.1.21). Catalysed by beta-glucosidase: PHZ_c2929, celD; beta-glucosidase: PHZ_c2076.
- Isoquercitrin => Quercetin. Isoquercitrin + H2O <=> Quercetin + beta-D-Glucose (R13065, EC 3.2.1.21). Catalysed by beta-glucosidase: PHZ_c2929, celD; beta-glucosidase: PHZ_c2076.
- Naringenin 7-O-beta-D-glucoside => Naringenin. Naringenin 7-O-beta-D-glucoside + H2O <=> Naringenin + beta-D-Glucose (R13081, EC 3.2.1.21). Catalysed by beta-glucosidase: PHZ_c2929, celD; beta-glucosidase: PHZ_c2076.

Other genes on the map
- PHZ_p0098: glycoside hydrolase, family 1

This pathway is Degradation of flavonoids - Phenylobacterium zucineum.
KEGG pathway pzu00946
Class: Metabolism > Biosynthesis of other secondary metabolites
